Arabinogalactan biosynthesis - Mycobacterium - Propionibacterium australiense
KEGG pathway paus00572
Organism: Propionibacterium australiense (Prokaryotes > Bacteria > Actinomycetota > Propionibacterium)
Genes are placed on KEGG's reference pathway by orthology. The organism may not use every step.
Class: Metabolism > Glycan biosynthesis and metabolism

Reactions
Decaprenol phosphate + UDP-N-acetyl-D-glucosamine => GlcNAc-pyrophosphoryldecaprenol. UDP-N-acetyl-D-glucosamine + Decaprenol phosphate <=> UMP + GlcNAc-pyrophosphoryldecaprenol (R12075, EC 2.7.8.35). Catalysed by UDP-GlcNAc:undecaprenyl-phosphate/decaprenyl-phosphate GlcNAc-1-phosphate transferase: wecA (NCTC13651_01180).
Glycolipid 4 => Glycolipid 5. UDP-alpha-D-galactofuranose + Glycolipid 4 <=> UDP + Glycolipid 5 (R12080, EC 2.4.1.288). Catalysed by galactofuranosylgalactofuranosylrhamnosyl-N-acetylglucosaminyl-diphospho-decaprenol beta-1,5/1,6-galactofuranosyltransferase: glfT2 (NCTC13651_00096).
